Organism: Brachypodium distachyon
Source: BrachyCyc Gramene table (computationally predicted pathway/genome database)
The source copy stores no step order; order and directions below are inferred from shared metabolites.

Reaction steps:
1. geranyl diphosphate + H2O => (3S)-linalool + diphosphate (EC 4.2.3.25)
   enzyme: unnamed (annotated "metabolic process"), encoded by BRADI3G02130
2. geranyl diphosphate + 3-methylbut-3-en-1-yl diphosphate => (2E,6E)-farnesyl diphosphate + diphosphate (EC 2.5.1.10)
   enzyme: prenyltransferase activity, encoded by BRADI2G40170, BRADI2G28460, BRADI3G60400, BRADI1G71860, BRADI1G31380, BRADI2G18210
   enzyme: unnamed (annotated "isoprenoid biosynthetic process"), encoded by BRADI2G47310, BRADI2G17990, BRADI2G47610, BRADI5G24640, BRADI1G23510

Genes (12): BRADI3G02130, BRADI2G40170, BRADI2G28460, BRADI3G60400, BRADI1G71860, BRADI2G47310, BRADI2G17990, BRADI1G31380, BRADI2G47610, BRADI5G24640, BRADI1G23510, BRADI2G18210

This is the pathway linalool biosynthesis

Identifier: PWY2OL-4
Pathway class: Linalool Biosynthesis
Evidence in the reference record: computational

Summary (from the reference record of this pathway):
General Background Linalool is an acyclic monoterpene alcohol with a pleasant fragrance associated with a diverse array of plant. It is a primary compound in floral scent research. Both (3R)-linalool and (3S)-linalool enantiomeric forms occur in nature. Linalool is involved as an attractant in plant interactions with pollinators, herbivores and parasitoids. It has also been shown to be induced by artificial wounding and by jasmonic acid [PMID 17440821]. The de novo synthesis of linalool has been demonstrated in floral tissues [PMID 17440821], barks and roots. Fungi, junipers, dicots and monocots emit linalool along with other monoterpenoids. Even though fungi typically do not produce monoterpenes, the de novo synthesis of linalool was demonstrate in the wine yeast strain, S. cerevisiae M522, in the absence of grape derived precursors [PMID 15668008]. Recently, it has been demonstrated that linalool is a potent precursor for an advanced biofuel. It can be chemically converted to 1-methyl-cyclopent-2-enol and isobutylene. Dehydration of the alcohol gives rise to methylcyclopentadiene dimers which can be converted into a high density fuel [PMID 21488169]. About this Pathway This superpathway describes the production of the two linalool enantiomers (3R)-linalool and (3S)-linalool, which does not necessarily occur in the same organism. The C10 monoterpene geranyl diphosphate (GPP) is synthesized from the C5 compounds isopentenyl diphosphate and dimethylallyl diphosphate by the action of EC 2.5.1.1, dimethylallyltranstransferase [PMID 11848932]. (3S)-linalool is produced in a single step from geranyl diphosphate by the monomeric enzyme EC 4.2.3.25, S-linalool synthase (LIS), which was discovered in the plant Clarkia breweri [PMID 7864636]. LIS activity is detected only in floral tissues of the plant. (3R)-linalool is produced in a single step from geranyl diphosphate by EC 4.2.3.26, R-linalool synthase, which was discovered in Mentha aquatica citrata (bergamot mint) [PMID 12176064].
